Geraniol degradation in Haematobacter missouriensis
Subsystem of 366616.6 (emmamglass/ProbioticsAndWomensHealth), a genome-scale metabolic model of Haematobacter missouriensis. It holds 5 reactions and 5 genes.
The model file names no subsystems; reactions are grouped by the subsystem or pathway that their identifiers have in BiGG, VMH, KEGG or MetaCyc, so a group may be only a fragment of its pathway.
Gene identifiers with a prefix, such as hml:HmaOT1_06845, appear to be sequence matches in KEGG and can belong to other species.

reaction | equation | compartment | EC | gene rule | PMID
rxn07882_c: 3-hydroxy-5-methylhex-4-enoyl-CoA hydro-lyase | (2E)-5-Methylhexa-2,4-dienoyl-CoA + H2O ⇌ 3-Hydroxy-5-methylhex-4-enoyl-CoA | cytosol | 4.2.1.-, 4.2.1.17 | hml:HmaOT1_06845 or hml:HmaOT1_05840 or hml:HmaOT1_03430 | -
rxn07883_c: 3-hydroxy-5-methylhex-4-enoyl-CoA:NAD+ oxidoreductase | NAD + 3-Hydroxy-5-methylhex-4-enoyl-CoA ⇌ 5-Methyl-3-oxo-4-hexenoyl-CoA + NADH + H+ | cytosol | 1.1.1.35 | hml:HmaOT1_05840 or hml:HmaOT1_03430 | -
rxn07884_c: 3-methylcrotonyl-CoA:acetyl-CoA C-acyltransferase | 5-Methyl-3-oxo-4-hexenoyl-CoA + CoA ⇌ Acetyl-CoA + Dimethylacryloyl-CoA | cytosol | 2.3.1.-, 2.3.1.16 | hml:HmaOT1_05365 | -
rxn07880_c: 7-methyl-3-oxo-6-octenoyl-CoA:acetyl-CoA C-acyltransferase | CoA + 7-Methyl-3-oxo-6-octenoyl-CoA ⇌ 5-Methylhex-4-enoyl-CoA + Acetyl-CoA | cytosol | 2.3.1.-, 2.3.1.16 | hml:HmaOT1_05365 | -
rxn07879_c: 3-Hydroxy-3-(4-Methylpent-3-En-1-Yl)Glutaryl-Coa Acetate-Lyase (7-Methyl-3-Oxooct-6-Enoyl-Coa-Forming) | 3-Hydroxy-3-(4-methylpent-3-en-1-yl)glutaryl-CoA ⇌ 7-Methyl-3-oxo-6-octenoyl-CoA + Acetate | cytosol | 4.1.3.26, 4.1.3.4 | hml:HmaOT1_06225 | -